Organism: Miscanthus sinensis
Source: MapMan bin assignment (PLAZA 5.0)

Genes assigned to this bin (7):
Misin01G433600, Misin13G145500, Misin02G433800, Misin01G351700, Misin07G271900, Misin02G348300, MisinT505900

MapMan bin: Redox homeostasis > enzymatic reactive oxygen scavenging > superoxide dismutase activities > copper/zinc superoxide dismutase (CSD)
Identifier: 10.2.1.3
Parent bin: Redox homeostasis > enzymatic reactive oxygen scavenging > superoxide dismutase activities
